A KEGG organism pathway
Organism: Methylobacterium radiotolerans (Prokaryotes > Bacteria > Alphaproteobacteria > Methylobacterium)
The steps and any description are KEGG's general ones. This genome's genes are matched to them by orthology.

Reaction sequence 1:
1) Oxaloacetate => Phosphoenolpyruvate. ATP + Oxaloacetate <=> ADP + Phosphoenolpyruvate + CO2 (R00341, EC 4.1.1.49). Catalysed by phosphoenolpyruvate carboxykinase (ATP): Mrad2831_3144.
2) Phosphoenolpyruvate <=> 2-Phospho-D-glycerate. 2-Phospho-D-glycerate <=> Phosphoenolpyruvate + H2O (R00658, EC 4.2.1.11). Catalysed by enolase 1/2/3: Mrad2831_0984.
3) 2-Phospho-D-glycerate <=> 3-Phospho-D-glycerate (R01518, EC 5.4.2.11, 5.4.2.12). Catalysed by 2,3-bisphosphoglycerate-dependent phosphoglycerate mutase: Mrad2831_0115, Mrad2831_5270, Mrad2831_6372; 2,3-bisphosphoglycerate-independent phosphoglycerate mutase: Mrad2831_4623.
4) 3-Phospho-D-glycerate <=> 3-Phospho-D-glyceroyl phosphate. ATP + 3-Phospho-D-glycerate <=> ADP + 3-Phospho-D-glyceroyl phosphate (R01512, EC 2.7.2.3). Catalysed by phosphoglycerate kinase: Mrad2831_0158.
5) 3-Phospho-D-glyceroyl phosphate <=> D-Glyceraldehyde 3-phosphate. D-Glyceraldehyde 3-phosphate + Orthophosphate + NAD+ <=> 3-Phospho-D-glyceroyl phosphate + NADH + H+ (R01061, EC 1.2.1.12). Catalysed by glyceraldehyde 3-phosphate dehydrogenase (phosphorylating): Mrad2831_0160.
6) D-Glyceraldehyde 3-phosphate <=> Glycerone phosphate (R01015, EC 5.3.1.1). Catalysed by triosephosphate isomerase (TIM): Mrad2831_3104.
7) Glycerone phosphate + D-Glyceraldehyde 3-phosphate <=> D-Fructose 1,6-bisphosphate. D-Fructose 1,6-bisphosphate <=> Glycerone phosphate + D-Glyceraldehyde 3-phosphate (R01068, EC 4.1.2.13). Catalysed by fructose-bisphosphate aldolase, class II: Mrad2831_0156; fructose-bisphosphate aldolase, class I: Mrad2831_1112.
8) D-Fructose 1,6-bisphosphate => D-Fructose 6-phosphate. D-Fructose 1,6-bisphosphate + H2O <=> D-Fructose 6-phosphate + Orthophosphate (R00762, EC 3.1.3.11). Catalysed by fructose-1,6-bisphosphatase I: Mrad2831_3559; fructose-1,6-bisphosphatase II / sedoheptulose-1,7-bisphosphatase: Mrad2831_2918.

Reaction sequence 2:
1) Pyruvate + Thiamin diphosphate => 2-(alpha-Hydroxyethyl)thiamine diphosphate. Pyruvate + Thiamin diphosphate <=> 2-(alpha-Hydroxyethyl)thiamine diphosphate + CO2 (R00014, EC 1.2.4.1). Catalysed by pyruvate dehydrogenase E1 component subunit alpha: Mrad2831_0988; pyruvate dehydrogenase E1 component subunit beta: Mrad2831_0989; pyruvate dehydrogenase E1 component: Mrad2831_5613.
2) 2-(alpha-Hydroxyethyl)thiamine diphosphate + Enzyme N6-(lipoyl)lysine <=> [Dihydrolipoyllysine-residue acetyltransferase] S-acetyldihydrolipoyllysine + Thiamin diphosphate (R03270, EC 1.2.4.1). Catalysed by pyruvate dehydrogenase E1 component subunit alpha: Mrad2831_0988; pyruvate dehydrogenase E1 component subunit beta: Mrad2831_0989; pyruvate dehydrogenase E1 component: Mrad2831_5613.
3) [Dihydrolipoyllysine-residue acetyltransferase] S-acetyldihydrolipoyllysine <=> Acetyl-CoA + Enzyme N6-(dihydrolipoyl)lysine. Acetyl-CoA + Enzyme N6-(dihydrolipoyl)lysine <=> CoA + [Dihydrolipoyllysine-residue acetyltransferase] S-acetyldihydrolipoyllysine (R02569, EC 2.3.1.12). Catalysed by pyruvate dehydrogenase E2 component (dihydrolipoyllysine-residue acetyltransferase): Mrad2831_0992, Mrad2831_5612.
  Alternative to steps 1-3: Pyruvate => Acetyl-CoA. Pyruvate + CoA + NAD+ <=> Acetyl-CoA + CO2 + NADH + H+ (R00209, EC 1.2.1.104). Catalysed by pyruvate dehydrogenase E1 component subunit alpha: Mrad2831_0988; pyruvate dehydrogenase E1 component subunit beta: Mrad2831_0989; pyruvate dehydrogenase E1 component: Mrad2831_5613; dihydrolipoyl dehydrogenase: Mrad2831_0926, Mrad2831_0994, Mrad2831_3724, Mrad2831_5611; pyruvate dehydrogenase E2 component (dihydrolipoyllysine-residue acetyltransferase): Mrad2831_0992, Mrad2831_5612.
4) Enzyme N6-(dihydrolipoyl)lysine <=> Enzyme N6-(lipoyl)lysine. Enzyme N6-(dihydrolipoyl)lysine + NAD+ <=> Enzyme N6-(lipoyl)lysine + NADH + H+ (R07618, EC 1.8.1.4). Catalysed by dihydrolipoyl dehydrogenase: Mrad2831_0926, Mrad2831_0994, Mrad2831_3724, Mrad2831_5611.

Reaction sequence 3 (genes listed for only part of it):
1) alpha-D-Glucose => alpha-D-Glucose 6-phosphate. ATP + alpha-D-Glucose <=> ADP + alpha-D-Glucose 6-phosphate (R01786, EC 2.7.1.2). Catalysed by glucokinase: Mrad2831_5495.
2) alpha-D-Glucose 6-phosphate <=> D-Fructose 6-phosphate (R13199, EC 5.3.1.9). Catalysed by transaldolase / glucose-6-phosphate isomerase: Mrad2831_2306.
3) D-Fructose 6-phosphate => D-Fructose 1,6-bisphosphate. Reaction R00756 or R05805. No gene is listed for this step.
4) D-Fructose 1,6-bisphosphate <=> Glycerone phosphate + D-Glyceraldehyde 3-phosphate. Reaction R01068 (Mrad2831_0156, Mrad2831_1112), as in step 7 of reaction sequence 1.
5) Glycerone phosphate <=> D-Glyceraldehyde 3-phosphate. Reaction R01015 (Mrad2831_3104), as in step 6 of reaction sequence 1.
6) D-Glyceraldehyde 3-phosphate <=> 3-Phospho-D-glyceroyl phosphate. Reaction R01061 (Mrad2831_0160), as in step 5 of reaction sequence 1.
7) 3-Phospho-D-glyceroyl phosphate <=> 3-Phospho-D-glycerate. Reaction R01512 (Mrad2831_0158), as in step 4 of reaction sequence 1.
8) 3-Phospho-D-glycerate <=> 2-Phospho-D-glycerate. Reaction R01518 (Mrad2831_0115, Mrad2831_5270, Mrad2831_6372, Mrad2831_4623), as in step 3 of reaction sequence 1.
9) 2-Phospho-D-glycerate <=> Phosphoenolpyruvate. Reaction R00658 (Mrad2831_0984), as in step 2 of reaction sequence 1.
10) Phosphoenolpyruvate => Pyruvate. ATP + Pyruvate <=> ADP + Phosphoenolpyruvate (R00200, EC 2.7.1.40). Catalysed by pyruvate kinase: Mrad2831_0128, Mrad2831_3358.

Further reactions:
  alpha-D-Glucose <=> beta-D-Glucose (R01602, EC 5.1.3.3). Catalysed by aldose 1-epimerase: Mrad2831_1325, Mrad2831_4114.
  beta-D-Glucose => beta-D-Glucose 6-phosphate. ATP + beta-D-Glucose <=> ADP + beta-D-Glucose 6-phosphate (R01600, EC 2.7.1.2). Catalysed by glucokinase: Mrad2831_5495.
  alpha-D-Glucose 6-phosphate <=> beta-D-Glucose 6-phosphate (R02739, EC 5.3.1.9). Catalysed by transaldolase / glucose-6-phosphate isomerase: Mrad2831_2306.
  alpha-D-Glucose 6-phosphate <=> beta-D-Fructose 6-phosphate (R02740, EC 5.3.1.9). Catalysed by transaldolase / glucose-6-phosphate isomerase: Mrad2831_2306.
  Pyruvate <=> Phosphoenolpyruvate. ATP + Pyruvate + Orthophosphate <=> AMP + Phosphoenolpyruvate + Diphosphate (R00206, EC 2.7.9.1). Catalysed by pyruvate, orthophosphate dikinase: Mrad2831_2808.
  Acetate => Acetyl-CoA. ATP + Acetate + CoA <=> AMP + Diphosphate + Acetyl-CoA (R00235, EC 6.2.1.1). Catalysed by acetyl-CoA synthetase: Mrad2831_3780, Mrad2831_5598.
  Acetaldehyde <=> Acetate. Acetaldehyde + NAD+ + H2O <=> Acetate + NADH + H+ (R00710, EC 1.2.1.3). Catalysed by aldehyde dehydrogenase (NAD+): Mrad2831_3253, Mrad2831_4757, Mrad2831_4827.
  Acetaldehyde <=> Acetate. Acetaldehyde + NADP+ + H2O <=> Acetate + NADPH + H+ (R00711, EC 1.2.1.-). Catalysed by aldehyde dehydrogenase: Mrad2831_0149.
  Ethanol <=> Acetaldehyde. Ethanol + NAD+ <=> Acetaldehyde + NADH + H+ (R00754, EC 1.1.1.1). Catalysed by alcohol dehydrogenase, propanol-preferring: Mrad2831_0426, Mrad2831_2614.
  D-Glucose 1-phosphate <=> alpha-D-Glucose 6-phosphate (R00959, EC 5.4.2.2). Catalysed by phosphoglucomutase: Mrad2831_1738.
  Ethanol <=> Acetaldehyde. Ethanol + 2 Ferricytochrome c <=> 2 Ferrocytochrome c + Acetaldehyde + 2 H+ (R05198, EC 1.1.2.8). Catalysed by alcohol dehydrogenase (cytochrome c): Mrad2831_0808, Mrad2831_2409.
  Ethanol <=> Acetaldehyde. Ethanol + 2 Ferricytochrome cL <=> Acetaldehyde + 2 Ferrocytochrome cL + 2 H+ (R09127, EC 1.1.2.7). Catalysed by methanol dehydrogenase (cytochrome c) subunit 1: Mrad2831_4210; methanol dehydrogenase (cytochrome c) subunit 2: Mrad2831_4207.

The pathway described above: Glycolysis / Gluconeogenesis - Methylobacterium radiotolerans
KEGG pathway mrd00010
Class: Metabolism > Carbohydrate metabolism

Glycolysis is the process of converting glucose into pyruvate and generating small amounts of ATP (energy) and NADH (reducing power). It is a central pathway that produces important precursor metabolites: six-carbon compounds of glucose-6P and fructose-6P and three-carbon compounds of glycerone-P, glyceraldehyde-3P, glycerate-3P, phosphoenolpyruvate, and pyruvate. Acetyl-CoA, another important precursor metabolite, is produced by oxidative decarboxylation of pyruvate. When the enzyme genes of this pathway are examined in completely sequenced genomes, the reaction steps of three-carbon compounds from glycerone-P to pyruvate form a conserved core module, which is found in almost all organisms and which sometimes contains operon structures in bacterial genomes. Gluconeogenesis is a synthesis pathway of glucose from noncarbohydrate precursors. It is essentially a reversal of glycolysis with minor variations of alternative paths.

Modules complete in this genome:
  Glycolysis, core module involving three-carbon compounds (M00002)
  Gluconeogenesis, oxaloacetate => fructose-6P (M00003)
  Pyruvate oxidation, pyruvate => acetyl-CoA (M00307)
